A KEGG organism pathway
Organism: Papaver somniferum (opium poppy) (Eukaryotes > Plants > Eudicots > Poppy family)
Projected from a reference pathway through KEGG orthologs, so not all of it need apply to this organism.

## Genes
  113308046: DNA-directed RNA polymerase I subunit 1-like [K02999; EC 2.7.7.6]
  113309946: DNA-directed RNA polymerase I subunit 2-like [K03002; EC 2.7.7.6]
  113289025: DNA-directed RNA polymerase II subunit 1 [K03006; EC 2.7.7.6]
  113291523: DNA-directed RNA polymerase II subunit 1-like [K03006; EC 2.7.7.6]
  113300077: DNA-directed RNA polymerases I, II, and III subunit RPABC5 [K03007]
  113317428: DNA-directed RNA polymerases I, II, and III subunit RPABC5 [K03007]
  113292589: DNA-directed RNA polymerases II, IV and V subunit 11-like [K03008]
  113302245: DNA-directed RNA polymerases II, IV and V subunit 11-like [K03008]
  113319062: DNA-directed RNA polymerases II, IV and V subunit 11-like [K03008]
  113331624: DNA-directed RNA polymerases II, IV and V subunit 11-like [K03008]
  113293371: DNA-directed RNA polymerases II, IV and V subunit 12-like [K03009]
  113304818: DNA-directed RNA polymerases II, IV and V subunit 12-like [K03009]
  113328251: DNA-directed RNA polymerases II, IV and V subunit 12-like [K03009]
  113328439: DNA-directed RNA polymerases II, IV and V subunit 12-like [K03009]
  113342604: DNA-directed RNA polymerases II, IV and V subunit 12 [K03009]
  113315090: DNA-directed RNA polymerase II subunit RPB2 [K03010; EC 2.7.7.6]
  113348828: DNA-directed RNA polymerase II subunit RPB2-like [K03010; EC 2.7.7.6]
  113289151: DNA-directed RNA polymerases II, IV and V subunit 3-like [K03011]
  113292949: DNA-directed RNA polymerases II, IV and V subunit 3-like [K03011]
  113298150: DNA-directed RNA polymerases II, IV and V subunit 3-like [K03011]
  113302779: DNA-directed RNA polymerases II, IV and V subunit 3-like [K03011]
  113347444: DNA-directed RNA polymerase II subunit 4-like [K03012]
  113348427: DNA-directed RNA polymerases IV and V subunit 4-like [K03012]
  113353849: DNA-directed RNA polymerase II subunit 4-like [K03012]
  113357250: DNA-directed RNA polymerase II subunit 4-like [K03012]
  113279779: DNA-directed RNA polymerases II and IV subunit 5A-like [K03013]
  113280353: DNA-directed RNA polymerases II and IV subunit 5A-like [K03013]
  113290013: DNA-directed RNA polymerases II and IV subunit 5A-like [K03013]
  113296792: DNA-directed RNA polymerases II and IV subunit 5A-like [K03013]
  113300618: DNA-directed RNA polymerases II and IV subunit 5A-like [K03013]
  113310309: DNA-directed RNA polymerases IV and V subunit 5B-like [K03013]
  113321876: DNA-directed RNA polymerases IV and V subunit 5B-like [K03013]
  113274835: DNA-directed RNA polymerases II, IV and V subunit 6A-like [K03014]
  113287843: DNA-directed RNA polymerases II, IV and V subunit 6A-like [K03014]
  113288632: DNA-directed RNA polymerases II, IV and V subunit 6A-like [K03014]
  113301650: DNA-directed RNA polymerases II, IV and V subunit 6A-like [K03014]
  113287679: DNA-directed RNA polymerase II subunit RPB7 isoform X1 [K03015]
  113306418: DNA-directed RNA polymerase II subunit RPB7 isoform X1 [K03015]
  113313646: DNA-directed RNA polymerase II subunit RPB7-like [K03015]
  113323067: DNA-directed RNA polymerase II subunit RPB7-like isoform X1 [K03015]
  113283245: DNA-directed RNA polymerases II, IV and V subunit 8B-like [K03016]
  113356296: DNA-directed RNA polymerases II, IV and V subunit 8B-like [K03016]
  113332780: DNA-directed RNA polymerases II, IV and V subunit 9B [K03017]
  113352962: DNA-directed RNA polymerases II, IV and V subunit 9B-like [K03017]
  113280979: DNA-directed RNA polymerase III subunit 1-like [K03018; EC 2.7.7.6]
  113321655: DNA-directed RNA polymerase III subunit 1-like isoform X1 [K03018; EC 2.7.7.6]
  113345718: DNA-directed RNA polymerase III subunit 1-like [K03018; EC 2.7.7.6]
  113273507: DNA-directed RNA polymerase III subunit 2-like [K03021; EC 2.7.7.6]
  113310796: DNA-directed RNA polymerase III subunit 2-like isoform X1 [K03021; EC 2.7.7.6]
  113322261: DNA-directed RNA polymerase III subunit 2-like isoform X1 [K03021; EC 2.7.7.6]
  113275326: uncharacterized protein LOC113275326 [K03040; EC 2.7.7.6]
  rpoA (26895735): RNA polymerase alpha subunit [K03040; EC 2.7.7.6]
  rpoB (26895679): RNA polymerase beta subunit [K03043; EC 2.7.7.6]
  rpoC2 (26895677): RNA polymerase beta'' subunit [K03046; EC 2.7.7.6]
  rpoC1 (26895678): RNA polymerase beta' subunit [K03046; EC 2.7.7.6]
  113276228: DNA-directed RNA polymerase IV subunit 1-like isoform X1 [K16250; EC 2.7.7.6]
  113304337: DNA-directed RNA polymerase IV subunit 1-like isoform X1 [K16250; EC 2.7.7.6]
  113303157: DNA-directed RNA polymerase V subunit 1-like isoform X1 [K16251; EC 2.7.7.6]
  113281502: DNA-directed RNA polymerases IV and V subunit 2-like [K16252; EC 2.7.7.6]
  113318859: DNA-directed RNA polymerase III subunit RPC9 [K25304]

This pathway is RNA polymerase - Papaver somniferum (opium poppy).
KEGG pathway psom03020
Class: Genetic Information Processing > Transcription
